Pentose phosphate pathway in Gaiella occulta

Class: Carbohydrate degradation. Proteins placed by automatic annotation (unreviewed entries).

Sub-pathway: D-glyceraldehyde 3-phosphate and beta-D-fructose 6-phosphate from D-ribose 5-phosphate and D-xylulose 5-phosphate (non-oxidative stage)
Step 2 of 3: transaldolase (EC 2.2.1.2). Genes: tal (Gocc_0076, A0A7M2YZY0)
  D-sedoheptulose 7-phosphate + D-glyceraldehyde 3-phosphate = D-erythrose 4-phosphate + beta-D-fructose 6-phosphate [RHEA:17053]

Sub-pathway: D-ribulose 5-phosphate from D-glucose 6-phosphate (oxidative stage)
Step 1 of 3: glucose-6-phosphate dehydrogenase (NADP(+)) (EC 1.1.1.49); glucose-6-phosphate dehydrogenase [NAD(P)(+)] (EC 1.1.1.363). Genes: zwf (Gocc_2103, A0A7M2YVA0), zwf (Gocc_0077, A0A7M2YZV1)
  D-glucose 6-phosphate + NADP(+) = 6-phospho-D-glucono-1,5-lactone + NADPH + H(+) [RHEA:15841]
Step 2 of 3: 6-phosphogluconolactonase (EC 3.1.1.31). Genes: pgl (Gocc_1993, A0A7M2YY61)
  6-phospho-D-glucono-1,5-lactone + H2O = 6-phospho-D-gluconate + H(+) [RHEA:12556]
